Regulon: Cagra.5133s0002 targets
Species: Capsella grandiflora
Database: PlantRegMap
Method: promoter scan with the factor's binding motif, no further support

Genes with the motif in their promoter (224):
Cagra.0050s0060, Cagra.0062s0013, Cagra.0068s0005, Cagra.0094s0003, Cagra.0133s0069, Cagra.0133s0102, Cagra.0138s0002, Cagra.0154s0031, Cagra.0228s0002, Cagra.0228s0028, Cagra.0239s0021, Cagra.0239s0060, Cagra.0255s0022, Cagra.0255s0037, Cagra.0277s0005, Cagra.0301s0051, Cagra.0301s0076, Cagra.0301s0104, Cagra.0316s0028, Cagra.0342s0042, Cagra.0380s0090, Cagra.0389s0014, Cagra.0391s0001, Cagra.0404s0006, Cagra.0418s0020,
Cagra.0427s0012, Cagra.0495s0006, Cagra.0534s0040, Cagra.0534s0041, Cagra.0542s0023, Cagra.0542s0029, Cagra.0542s0040, Cagra.0567s0005, Cagra.0568s0024, Cagra.0568s0079, Cagra.0568s0106, Cagra.0568s0142, Cagra.0568s0149, Cagra.0568s0194, Cagra.0569s0004, Cagra.0570s0044, Cagra.0594s0005, Cagra.0605s0077, Cagra.0605s0089, Cagra.0609s0001, Cagra.0645s0014, Cagra.0645s0024, Cagra.0684s0028, Cagra.0684s0029, Cagra.0701s0014,
Cagra.0701s0016, Cagra.0716s0087, Cagra.0736s0012, Cagra.0736s0021, Cagra.0751s0014, Cagra.0787s0003, Cagra.0796s0013, Cagra.0876s0007, Cagra.0888s0030, Cagra.0888s0031, Cagra.0888s0035, Cagra.0891s0080, Cagra.0925s0053, Cagra.0926s0019, Cagra.0926s0045, Cagra.0951s0001, Cagra.0952s0012, Cagra.0993s0072, Cagra.1033s0003, Cagra.1062s0004, Cagra.1085s0008, Cagra.1085s0024, Cagra.1085s0025, Cagra.1085s0080, Cagra.1150s0016,
Cagra.11598s0001, Cagra.11658s0004, Cagra.1189s0060, Cagra.11903s0002, Cagra.1202s0013, Cagra.1206s0001, Cagra.12113s0005, Cagra.12113s0007, Cagra.1211s0012, Cagra.1220s0004, Cagra.12495s0001, Cagra.1268s0058, Cagra.13389s0006, Cagra.1361s0012, Cagra.1365s0023, Cagra.1365s0079, Cagra.1372s0002, Cagra.1383s0046, Cagra.1399s0006, Cagra.14794s0002, Cagra.1504s0025, Cagra.1504s0026, Cagra.1504s0047, Cagra.1508s0042, Cagra.1508s0059,
Cagra.1508s0077, Cagra.1508s0095, Cagra.1517s0045, Cagra.1561s0017, Cagra.1561s0039, Cagra.1562s0003, Cagra.1562s0004, Cagra.1562s0028, Cagra.1629s0006, Cagra.1642s0074, Cagra.1663s0001, Cagra.1671s0089, Cagra.1671s0127, Cagra.1671s0136, Cagra.1671s0383, Cagra.1681s0013, Cagra.1681s0041, Cagra.1681s0063, Cagra.1695s0032, Cagra.17108s0002, Cagra.17293s0002, Cagra.1742s0014, Cagra.17581s0001, Cagra.1777s0001, Cagra.1787s0002,
Cagra.1787s0006, Cagra.18110s0002, Cagra.1850s0033, Cagra.1945s0015, Cagra.19576s0002, Cagra.1961s0090, Cagra.1968s0085, Cagra.1981s0036, Cagra.2007s0046, Cagra.2093s0014, Cagra.2098s0046, Cagra.2129s0010, Cagra.2179s0003, Cagra.2197s0018, Cagra.2238s0061, Cagra.23276s0001, Cagra.2350s0030, Cagra.2350s0046, Cagra.2406s0002, Cagra.2420s0010, Cagra.2460s0039, Cagra.2460s0049, Cagra.25534s0001, Cagra.2622s0015, Cagra.26578s0001,
Cagra.26706s0001, Cagra.2767s0008, Cagra.2784s0002, Cagra.2897s0003, Cagra.2925s0045, Cagra.3050s0002, Cagra.3125s0011, Cagra.3126s0003, Cagra.3166s0034, Cagra.3339s0001, Cagra.3344s0001, Cagra.3356s0076, Cagra.3356s0077, Cagra.3366s0025, Cagra.3432s0005, Cagra.3474s0017, Cagra.3501s0113, Cagra.3501s0117, Cagra.3519s0028, Cagra.3527s0054, Cagra.3675s0014, Cagra.3704s0006, Cagra.3706s0014, Cagra.3706s0028, Cagra.3756s0011,
Cagra.3821s0004, Cagra.3882s0001, Cagra.4008s0001, Cagra.4033s0003, Cagra.4044s0002, Cagra.4082s0015, Cagra.4222s0005, Cagra.4237s0014, Cagra.4243s0022, Cagra.4247s0012, Cagra.4268s0009, Cagra.4395s0056, Cagra.4395s0066, Cagra.4395s0084, Cagra.4395s0123, Cagra.4395s0131, Cagra.4396s0056, Cagra.4538s0005, Cagra.4553s0027, Cagra.4845s0001, Cagra.4939s0005, Cagra.5341s0001, Cagra.5414s0034, Cagra.5641s0064, Cagra.6133s0012,
Cagra.6133s0013, Cagra.6133s0032, Cagra.6197s0005, Cagra.6197s0008, Cagra.6254s0026, Cagra.6372s0013, Cagra.6617s0011, Cagra.6622s0001, Cagra.6704s0008, Cagra.6722s0005, Cagra.7393s0011, Cagra.7520s0001, Cagra.7529s0003, Cagra.7654s0004, Cagra.8306s0001, Cagra.8694s0001, Cagra.8707s0003, Cagra.8940s0001, Cagra.8967s0003, Cagra.8967s0007, Cagra.9514s0001, Cagra.9536s0018, Cagra.9598s0005, Cagra.9757s0009
